Solute transport > carrier-mediated transport > MFS superfamily > DHA-1 family > metal chelator transporter (TCR)
Vanilla planifolia, MapMan bin assignment (PLAZA 5.0)

Identifier: 24.2.2.2.2
Parent bin: Solute transport > carrier-mediated transport > MFS superfamily > DHA-1 family

Genes assigned to this bin (2):
- HPP92_022257
- HPP92_022254
